Organism: Brassica oleracea
Source: MapMan bin assignment (PLAZA 5.0)

Genes assigned to this bin (2):
- BolC1t03847H
- BolC4t24310H

MapMan bin: Secondary metabolism > phenolics > flavonoid biosynthesis > anthocyanidins > anthocyanidin reductase
Identifier: 9.2.2.10.3
Parent bin: Secondary metabolism > phenolics > flavonoid biosynthesis > anthocyanidins
